Fatty acid biosynthesis in Paraburkholderia atlantica

Class: Lipid metabolism. Proteins placed by automatic annotation (unreviewed entries).

Member: enoyl-[acyl-carrier-protein] reductase (NADH) (EC 1.3.1.9). Genes: HDG40_004066 (D5WGL8)
  a 2,3-saturated acyl-[ACP] + NAD(+) = a (2E)-enoyl-[ACP] + NADH + H(+) [RHEA:10240]
Member: enoyl-[acyl-carrier-protein] reductase (NADH) (EC 1.3.1.9); trans-2-enoyl-CoA reductase (NAD(+)) (EC 1.3.1.44). Genes: fabV (HDG40_002873, A0A7W8Q7L1)
  a 2,3-saturated acyl-[ACP] + NAD(+) = a (2E)-enoyl-[ACP] + NADH + H(+) [RHEA:10240]
  a 2,3-saturated acyl-CoA + NAD(+) = a (2E)-enoyl-CoA + NADH + H(+) [RHEA:18177]
Member: beta-ketoacyl-[acyl-carrier-protein] synthase III (EC 2.3.1.180). Genes: fabH (HDG40_003089, A0A7W8V1L6)
  malonyl-[ACP] + acetyl-CoA + H(+) = 3-oxobutanoyl-[ACP] + CO2 + CoA [RHEA:12080]
Member: 3-oxoacyl-[acyl-carrier-protein] reductase (EC 1.1.1.100). Genes: HDG40_003091 (A0A7W8Q6Y3)
  a (3R)-hydroxyacyl-[ACP] + NADP(+) = a 3-oxoacyl-[ACP] + NADPH + H(+) [RHEA:17397]
Member: beta-ketoacyl-[acyl-carrier-protein] synthase I (EC 2.3.1.41); beta-ketoacyl-[acyl-carrier-protein] synthase II (EC 2.3.1.179). Genes: HDG40_003093 (A0A7W8PX97)
  a fatty acyl-[ACP] + malonyl-[ACP] + H(+) = a 3-oxoacyl-[ACP] + holo-[ACP] + CO2 [RHEA:22836]
  (9Z)-hexadecenoyl-[ACP] + malonyl-[ACP] + H(+) = 3-oxo-(11Z)-octadecenoyl-[ACP] + holo-[ACP] + CO2 [RHEA:55040]
Other members. Genes: acpP (HDG40_003092, D5WAB9), HDG40_006107 (A0A6I1PW29), acpP (HDG40_006548, A0A6I1Q2N7)
